One subsystem of Path2Models BMID000000141305, a genome-scale metabolic model of Laccaria bicolor (strain S238N-H82 / ATCC MYA-4686): 9 reactions and 8 genes.
The model assigns no subsystems; reactions are grouped by the KEGG pathway of their KEGG reaction, so a group may be only a fragment of its pathway. Arrows are two-way because the pipeline did not curate directions.

reaction | equation | compartment | EC | gene rule | PMID
R07763 | H(+) + 3-Oxostearoyl-[acp] + NADPH <-> 3-Hydroxyoctadecanoyl-[acp] + NADP(+) | intracellular | 1.1.1.100 | LACBIDRAFT_306995 or LACBIDRAFT_192627 | -
R07759 | H(+) + 3-oxooctadecanoyl-CoA(4-) + NADPH <-> 3-hydroxyoctadecanoyl-CoA(4-) + NADP(+) | intracellular | 1.1.1.-, 1.1.1.211, 1.1.1.330 | LACBIDRAFT_192627 or LACBIDRAFT_306995 | -
R07761 | H(+) + NADPH + trans-2-octadecenoyl-CoA(4-) <-> stearoyl-CoA(4-) + NADP(+) | intracellular | 1.3.1.-, 1.3.1.38 | LACBIDRAFT_251245 | -
steroyl-CoA,hydrogen-donor:oxygen oxidoreductase | 2 H(+) + 2 ferrocytochrome b5 + stearoyl-CoA(4-) + dioxygen <-> 2 ferricytochrome b5 + 2 H2O + oleoyl-CoA(4-) | intracellular | 1.14.19.1 | LACBIDRAFT_295043 or LACBIDRAFT_301202 | -
R07950 | FAD + (6Z,9Z,12Z,15Z,18Z)-Tetracosapentaenoyl-CoA <-> FADH2 + (2E,6Z,9Z,12Z,15Z,18Z)-Tetracosahexa-2,6,9,12,15,18-enoyl-CoA | intracellular | 1.3.3.6 | LACBIDRAFT_319093 | -
R07765 | H(+) + NADH(2-) + (2E)-Octadecenoyl-[acp] <-> Octadecanoyl-[acyl-carrier protein] + NAD(+) | intracellular | 1.3.1.93 | LACBIDRAFT_251245 | -
Acyl-[acyl-carrier-protein],hydrogen-donor:oxygen oxidoreductase | Oleoyl-[acyl-carrier protein] + 2 H2O + an oxidized electron acceptor <-> Octadecanoyl-[acyl-carrier protein] + AH2 + dioxygen | intracellular | 1.14.19.2 | LACBIDRAFT_295043 or LACBIDRAFT_301202 | -
R07934 | FAD + (6Z,9Z,12Z,15Z,18Z,21Z)-Tetracosahexaenoyl-CoA <-> FADH2 + (2E,6Z,9Z,12Z,15Z,18Z,21Z)-Tetracosahepta-2,6,9,12,15,18,21-enoyl- CoA | intracellular | 1.3.3.6 | LACBIDRAFT_319093 | -
Palmitoyl-CoA hydrolase | H2O + palmitoyl-CoA <-> H(+) + palmitate + CoA | intracellular | 3.1.2.2, 3.1.2.22 | LACBIDRAFT_189537 or LCF [LACBIDRAFT_319094] | -

Subsystem: Biosynthesis of unsaturated fatty acids